putrescine biosynthesis II

Organism: Manihot esculenta
Source: CassavaCyc table of unknown date (computationally predicted pathway/genome database)

Reactions in order:
1. L-arginine + H+ => agmatine + CO2 (EC 4.1.1.19; ARGDECARBOX-RXN; location: periplasm (sensu Gram-negative Bacteria), cytosol)
   enzyme: arginine decarboxylase, biosynthetic, encoded by Manes.03G078300, Manes.03G078400, Manes.04G083000, Manes.11G081600
2. H2O + agmatine => ammonium + N-carbamoylputrescine (EC 3.5.3.12; AGMATINE-DEIMINASE-RXN)
   enzyme: agmatine deaminase, encoded by Manes.01G023900
3. 2 H+ + N-carbamoylputrescine + H2O => putrescine + CO2 + ammonium (EC 3.5.1.53; N-CARBAMOYLPUTRESCINE-AMIDASE-RXN)
   enzyme: N-carbamoylputrescine amidohydrolase, encoded by Manes.04G002800

Genes (6): Manes.03G078300, Manes.03G078400, Manes.04G083000, Manes.11G081600, Manes.01G023900, Manes.04G002800

Identifier: PWY-43
Pathway class: Putrescine Biosynthesis
Part of: superpathway of polyamine biosynthesis II
Linked pathways: putrescine -> spermidine biosynthesis I
Evidence in the reference record: computational

Summary (from the reference record of this pathway):
General Information: The polyamines (the most common of which are putrescine, spermidine and spermine) are a group of positively charged organic polycations that are involved in many biological processes, including binding to nucleic acids, stabilizing membranes, and stimulating several enzymes. In plants, polyamines have been involved in senescence and morphogenesis [PMID 11537482]. Their specific molecular functions in vivo are however not yet fully understood. putrescine and spermidine are found in all life forms, and spermine is found mostly in eukaryotes. putrescine is formed from L-arginine by arginine decarboxylase (ADC) (this pathway or, putatively, via putrescine biosynthesis I). [Note: putrescine can also be formed directly from L-ornithine by ornithine decarboxylase (ODC; EC 4.1.1.7). However, it has been shown in the literature that Arabidopsis thaliana most likely lacks enzymes catalyzing reaction EC 4.1.1.17 [PMID 11576438] (but is present in other plant species).] There are two flavors of the ADC pathway. In both cases L-arginine is first converted to agmatine by a biosynthetic arginine decarboxylase. However, in enterobacteria and mycobacteria agmatine is converted directly to putrescine by the enzyme agmatinase (this pathway), while in higher plants, Pseudomonas spp., Aeromonas spp., and lactic bacteria, agmatine is first hydrolyzed by agmatine deiminase into N-carbamoylputrescine and ammonia, and putrescine is formed by removal of the ureido group from N-carbamoylputrescine by the enzyme N-carbamoylputrescine amidohydrolase (this pathway).
